protein > folding > prefoldin and trigger factor
Physcomitrium patens, MapMan bin assignment (MapMan 3, cosmoss V1.6)

Identifier: 29.6.1
Parent bin: protein > folding

Genes assigned to this bin (2):
- Pp1s10_5V6.1
- Pp1s18_174V6.1
